MapMan bin: Photosynthesis > photophosphorylation > cytochrome b6/f complex > component PetD/IV
Species: Chenopodium quinoa
Database: MapMan bin assignment (MapMan store resource 546)
Identifier: 1.1.2.4
Parent bin: Photosynthesis > photophosphorylation > cytochrome b6/f complex

Genes assigned to this bin (1):
- yp_009380161.1
